Protein glycosylation in Leptonychotes weddellii

Class: Protein modification. Proteins placed by automatic annotation (unreviewed entries).

Member: alpha-1,3-mannosyl-glycoprotein 2-beta-N-acetylglucosaminyltransferase (EC 2.4.1.101). Genes: MGAT1 (A0A7F8QJH8)
  N(4)-(alpha-D-Man-(1->3)-[alpha-D-Man-(1->3)-[alpha-D-Man-(1->6)]-alpha-D-Man-(1->6)]-beta-D-Man-(1->4)-beta-D-GlcNAc-(1->4)-beta-D-GlcNAc)-L-asparaginyl-[protein] (N-glucan mannose isomer 5A1,2) + UDP-N-acetyl-alpha-D-glucosamine = N(4)-{beta-D-GlcNAc-(1->2)-alpha-D-Man-(1->3)-[alpha-D-Man-(1->3)-[alpha-D-Man-(1->6)]-alpha-D-Man-(1->6)]-beta-D-Man-(1->4)-beta-D-GlcNAc-(1->4)-beta-D-GlcNAc}-L-asparaginyl-[protein] + UDP + H(+) [RHEA:11456]
Member: alpha-1,3-mannosyl-glycoprotein 2-beta-N-acetylglucosaminyltransferase (EC 2.4.1.101). Genes: POMGNT1 (A0A7F8QCT1)
  N(4)-(alpha-D-Man-(1->3)-[alpha-D-Man-(1->3)-[alpha-D-Man-(1->6)]-alpha-D-Man-(1->6)]-beta-D-Man-(1->4)-beta-D-GlcNAc-(1->4)-beta-D-GlcNAc)-L-asparaginyl-[protein] (N-glucan mannose isomer 5A1,2) + UDP-N-acetyl-alpha-D-glucosamine = N(4)-{beta-D-GlcNAc-(1->2)-alpha-D-Man-(1->3)-[alpha-D-Man-(1->3)-[alpha-D-Man-(1->6)]-alpha-D-Man-(1->6)]-beta-D-Man-(1->4)-beta-D-GlcNAc-(1->4)-beta-D-GlcNAc}-L-asparaginyl-[protein] + UDP + H(+) [RHEA:11456]
  3-O-(alpha-D-mannosyl)-L-threonyl-[protein] + UDP-N-acetyl-alpha-D-glucosamine = 3-O-(N-acetyl-beta-D-glucosaminyl-(1->2)-alpha-D-mannosyl)-L-threonyl-[protein] + UDP + H(+) [RHEA:54128]
Member: D-ribitol-5-phosphate cytidylyltransferase (EC 2.7.7.40). Genes: CRPPA (A0A7F8R2Q4)
  D-ribitol 5-phosphate + CTP + H(+) = CDP-L-ribitol + diphosphate [RHEA:12456]
  D-ribulose 5-phosphate + CTP + H(+) = CDP-D-ribulose + diphosphate [RHEA:53612]
  D-ribose 5-phosphate + CTP + H(+) = CDP-D-ribose + diphosphate [RHEA:53872]
Member: alpha-1,6-mannosyl-glycoprotein 2-beta-N-acetylglucosaminyltransferase (EC 2.4.1.143). Genes: MGAT2 (A0A2U3XDY6)
  an N(4)-{beta-D-GlcNAc-(1->2)-alpha-D-Man-(1->3)-[alpha-D-Man-(1->6)]-beta-D-Man-(1->4)-beta-D-GlcNAc-(1->4)-beta-D-GlcNAc}-L-asparaginyl-[protein] + UDP-N-acetyl-alpha-D-glucosamine = N(4)-{beta-D-GlcNAc-(1->2)-alpha-D-Man-(1->3)-[beta-D-GlcNAc-(1->2)-alpha-D-Man-(1->6)]-beta-D-Man-(1->4)-beta-D-GlcNAc-(1->4)-beta-D-GlcNAc}-L-asparaginyl-[protein] + UDP + H(+) [RHEA:12941]
Member: UDP-N-acetylglucosamine--dolichyl-phosphate N-acetylglucosaminephosphotransferase (EC 2.7.8.15). Genes: DPAGT1 (A0A2U3Y7U1)
  a di-trans,poly-cis-dolichyl phosphate + UDP-N-acetyl-alpha-D-glucosamine = an N-acetyl-alpha-D-glucosaminyl-diphospho-di-trans,poly-cis-dolichol + UMP [RHEA:13289]
Member: dolichyldiphosphatase (EC 3.6.1.43). Genes: DOLPP1 (A0A2U3YZ80)
  a di-trans,poly-cis-dolichyl diphosphate + H2O = a di-trans,poly-cis-dolichyl phosphate + phosphate + H(+) [RHEA:14385]
Member: xylosylprotein 4-beta-galactosyltransferase (EC 2.4.1.133). Genes: B4GALT7 (A0A2U3XUK2)
  3-O-(beta-D-xylosyl)-L-seryl-[protein] + UDP-alpha-D-galactose = 3-O-(beta-D-galactosyl-(1->4)-beta-D-xylosyl)-L-seryl-[protein] + UDP + H(+) [RHEA:15297]
Member: N-acetylgalactosaminide beta-1,3-galactosyltransferase (EC 2.4.1.122). Genes: C1GALT1 (A0A2U3YIZ5)
  an N-acetyl-alpha-D-galactosaminyl derivative + UDP-alpha-D-galactose = a beta-D-galactosyl-(1->3)-N-acetyl-alpha-D-galactosaminyl derivative + UDP + H(+) [RHEA:15621]
  a 3-O-[N-acetyl-alpha-D-galactosaminyl]-L-seryl-[protein] + UDP-alpha-D-galactose = a 3-O-[beta-D-galactosyl-(1->3)-N-acetyl-alpha-D-galactosaminyl]-L-seryl-[protein] + UDP + H(+) [RHEA:56200]
  a 3-O-[N-acetyl-alpha-D-galactosaminyl]-L-threonyl-[protein] + UDP-alpha-D-galactose = a 3-O-[beta-D-galactosyl-(1->3)-N-acetyl-alpha-D-galactosaminyl]-L-threonyl-[protein] + UDP + H(+) [RHEA:56196]
Member: alpha-1,6-mannosyl-glycoprotein 6-beta-N-acetylglucosaminyltransferase (EC 2.4.1.155). Genes: LOC102732000 (A0A2U3YDS7), LOC102733950 (A0A2U3Z5V7), LOC115938569 (A0A7F8QAL0), LOC102726772 (A0A7F8QCH6), MGAT5 (A0A7F8QSJ0), LOC115943899 (A0A7F8RK45)
  N(4)-{beta-D-GlcNAc-(1->2)-[beta-D-GlcNAc-(1->4)]-alpha-D-Man-(1->3)-[beta-D-GlcNAc-(1->2)-alpha-D-Man-(1->6)]-beta-D-Man-(1->4)-beta-D-GlcNAc-(1->4)-beta-D-GlcNAc}-L-asparaginyl-[protein] + UDP-N-acetyl-alpha-D-glucosamine = N(4)-{beta-D-GlcNAc-(1->2)-[beta-D-GlcNAc-(1->4)]-alpha-D-Man-(1->3)-[beta-D-GlcNAc-(1->2)-[beta-D-GlcNAc-(1->6)]-alpha-D-Man-(1->6)]-beta-D-Man-(1->4)-beta-D-GlcNAc-(1->4)-beta-D-GlcNAc}-L-asparaginyl-[protein] + UDP + H(+) [RHEA:16921]
Member: dolichyl-phosphate-mannose--protein mannosyltransferase (EC 2.4.1.109). Genes: POMT2 (A0A7F8Q8Q3), POMT1 (A0A7F8QWX7)
  a di-trans,poly-cis-dolichyl beta-D-mannosyl phosphate + L-seryl-[protein] = 3-O-(alpha-D-mannosyl)-L-seryl-[protein] + a di-trans,poly-cis-dolichyl phosphate + H(+) [RHEA:17377]
  a di-trans,poly-cis-dolichyl beta-D-mannosyl phosphate + L-threonyl-[protein] = 3-O-(alpha-D-mannosyl)-L-threonyl-[protein] + a di-trans,poly-cis-dolichyl phosphate + H(+) [RHEA:53396]
Member: N-acetyllactosamine synthase (EC 2.4.1.90); beta-N-acetylglucosaminylglycopeptide beta-1,4-galactosyltransferase (EC 2.4.1.38). Genes: B4GALT4 (A0A2U3XG77)
  N-acetyl-D-glucosamine + UDP-alpha-D-galactose = beta-D-galactosyl-(1->4)-N-acetyl-D-glucosamine + UDP + H(+) [RHEA:17745]
  an N-acetyl-beta-D-glucosaminyl derivative + UDP-alpha-D-galactose = a beta-D-galactosyl-(1->4)-N-acetyl-beta-D-glucosaminyl derivative + UDP + H(+) [RHEA:22932]
  a neolactoside IV(3)-beta-GlcNAc-nLc4Cer + UDP-alpha-D-galactose = a neolactoside nLc6Cer + UDP + H(+) [RHEA:62548]
  a beta-D-glucosylceramide + UDP-alpha-D-galactose = a beta-D-galactosyl-(1->4)-beta-D-glucosyl-(1<->1)-ceramide + UDP + H(+) [RHEA:62552]
Member: N-acetyllactosamine synthase (EC 2.4.1.90); beta-N-acetylglucosaminylglycopeptide beta-1,4-galactosyltransferase (EC 2.4.1.38). Genes: B4GALT1 (A0A2U3XT85), B4GALT2 (A0A2U3Z031)
  N-acetyl-D-glucosamine + UDP-alpha-D-galactose = beta-D-galactosyl-(1->4)-N-acetyl-D-glucosamine + UDP + H(+) [RHEA:17745]
  an N-acetyl-beta-D-glucosaminyl derivative + UDP-alpha-D-galactose = a beta-D-galactosyl-(1->4)-N-acetyl-beta-D-glucosaminyl derivative + UDP + H(+) [RHEA:22932]
  a beta-D-glucosylceramide + UDP-alpha-D-galactose = a beta-D-galactosyl-(1->4)-beta-D-glucosyl-(1<->1)-ceramide + UDP + H(+) [RHEA:62552]
  a neolactoside IV(3)-beta-GlcNAc-nLc4Cer + UDP-alpha-D-galactose = a neolactoside nLc6Cer + UDP + H(+) [RHEA:62548]
Member: N-acetyllactosamine synthase (EC 2.4.1.90); neolactotriaosylceramide beta-1,4-galactosyltransferase (EC 2.4.1.275); beta-N-acetylglucosaminylglycopeptide beta-1,4-galactosyltransferase (EC 2.4.1.38). Genes: B4GALT3 (A0A2U3YL72)
  N-acetyl-D-glucosamine + UDP-alpha-D-galactose = beta-D-galactosyl-(1->4)-N-acetyl-D-glucosamine + UDP + H(+) [RHEA:17745]
  a beta-D-GlcNAc-(1->3)-beta-D-Gal-(1->4)-beta-D-Glc-(1<->1)-Cer(d18:1(4E)) + UDP-alpha-D-galactose = a neolactoside nLc4Cer(d18:1(4E)) + UDP + H(+) [RHEA:31499]
  an N-acetyl-beta-D-glucosaminyl derivative + UDP-alpha-D-galactose = a beta-D-galactosyl-(1->4)-N-acetyl-beta-D-glucosaminyl derivative + UDP + H(+) [RHEA:22932]
  a neolactoside IV(3)-beta-GlcNAc-nLc4Cer + UDP-alpha-D-galactose = a neolactoside nLc6Cer + UDP + H(+) [RHEA:62548]
  a beta-D-glucosylceramide + UDP-alpha-D-galactose = a beta-D-galactosyl-(1->4)-beta-D-glucosyl-(1<->1)-ceramide + UDP + H(+) [RHEA:62552]
Member: N-acetyllactosamine synthase (EC 2.4.1.90); neolactotriaosylceramide beta-1,4-galactosyltransferase (EC 2.4.1.275); beta-N-acetylglucosaminylglycopeptide beta-1,4-galactosyltransferase (EC 2.4.1.38). Genes: B4GALT3 (A0A7F8RTC3)
  N-acetyl-D-glucosamine + UDP-alpha-D-galactose = beta-D-galactosyl-(1->4)-N-acetyl-D-glucosamine + UDP + H(+) [RHEA:17745]
  a beta-D-GlcNAc-(1->3)-beta-D-Gal-(1->4)-beta-D-Glc-(1<->1)-Cer(d18:1(4E)) + UDP-alpha-D-galactose = a neolactoside nLc4Cer(d18:1(4E)) + UDP + H(+) [RHEA:31499]
  an N-acetyl-beta-D-glucosaminyl derivative + UDP-alpha-D-galactose = a beta-D-galactosyl-(1->4)-N-acetyl-beta-D-glucosaminyl derivative + UDP + H(+) [RHEA:22932]
  a beta-D-glucosylceramide + UDP-alpha-D-galactose = a beta-D-galactosyl-(1->4)-beta-D-glucosyl-(1<->1)-ceramide + UDP + H(+) [RHEA:62552]
  a neolactoside IV(3)-beta-GlcNAc-nLc4Cer + UDP-alpha-D-galactose = a neolactoside nLc6Cer + UDP + H(+) [RHEA:62548]
Member: N-acetylglucosaminyl-proteoglycan 4-beta-glucuronosyltransferase (EC 2.4.1.225). Genes: EXT1 (A0A2U3Y7L0)
  3-O-{alpha-D-GlcNAc-[(1->4)-beta-D-GlcA-(1->4)-alpha-D-GlcNAc](n)-(1->4)-beta-D-GlcA-(1->3)-beta-D-Gal-(1->3)-beta-D-Gal-(1->4)-beta-D-Xyl}-L-seryl-[protein] + UDP-alpha-D-glucuronate = 3-O-{[(1->4)-beta-D-GlcA-(1->4)-alpha-D-GlcNAc](n+1)-(1->4)-beta-D-GlcA-(1->3)-beta-D-Gal-(1->3)-beta-D-Gal-(1->4)-beta-D-Xyl}-L-seryl-[protein] + UDP + H(+) [RHEA:20908]
Member: dolichyl-phosphate beta-D-mannosyltransferase (EC 2.4.1.83). Genes: DPM1 (A0A7F8RRJ3)
  a di-trans,poly-cis-dolichyl phosphate + GDP-alpha-D-mannose = a di-trans,poly-cis-dolichyl beta-D-mannosyl phosphate + GDP [RHEA:21184]
Member: dolichyl-diphosphooligosaccharide--protein glycotransferase (EC 2.4.99.18). Genes: STT3A (A0A2U3XJ67), STT3B (A0A2U3XRM3)
  a di-trans,poly-cis-dolichyl diphosphooligosaccharide + L-asparaginyl-[protein] = N(4)-(oligosaccharide-(1->4)-N-acetyl-beta-D-glucosaminyl-(1->4)-N-acetyl-beta-D-glucosaminyl)-L-asparaginyl-[protein] + a di-trans,poly-cis-dolichyl diphosphate + H(+) [RHEA:22980]
Member: galactosylgalactosylxylosylprotein 3-beta-glucuronosyltransferase (EC 2.4.1.135). Genes: B3GAT2 (A0A2U3XDM0), B3GAT1 (A0A2U3XGH5), LOC102745335 (A0A7F8QEK8)
  3-O-(beta-D-galactosyl-(1->3)-beta-D-galactosyl-(1->4)-beta-D-xylosyl)-L-seryl-[protein] + UDP-alpha-D-glucuronate = 3-O-(beta-D-GlcA-(1->3)-beta-D-Gal-(1->3)-beta-D-Gal-(1->4)-beta-D-Xyl)-L-seryl-[protein] + UDP + H(+) [RHEA:24168]
Member: GDP-Man:Man1GlcNAc2-PP-dolichol alpha-1,3-mannosyltransferase (EC 2.4.1.132); GDP-Man:Man2GlcNAc2-PP-dolichol alpha-1,6-mannosyltransferase (EC 2.4.1.257). Genes: LOC102749316 (A0A2U3YVA2)
  a beta-D-Man-(1->4)-beta-D-GlcNAc-(1->4)-alpha-D-GlcNAc-diphospho-di-trans,poly-cis-dolichol + GDP-alpha-D-mannose = an alpha-D-Man-(1->3)-beta-D-Man-(1->4)-beta-D-GlcNAc-(1->4)-alpha-D-GlcNAc-diphospho-di-trans,poly-cis-dolichol + GDP + H(+) [RHEA:29515]
  an alpha-D-Man-(1->3)-beta-D-Man-(1->4)-beta-D-GlcNAc-(1->4)-alpha-D-GlcNAc-diphospho-di-trans,poly-cis-dolichol + GDP-alpha-D-mannose = an alpha-D-Man-(1->3)-[alpha-D-Man-(1->6)]-beta-D-Man-(1->4)-beta-D-GlcNAc-(1->4)-alpha-D-GlcNAc-diphospho-di-trans,poly-cis-dolichol + GDP + H(+) [RHEA:29519]
Member: GDP-Man:Man3GlcNAc2-PP-dolichol alpha-1,2-mannosyltransferase (EC 2.4.1.131). Genes: ALG11 (A0A2U3Y9Z9)
  an alpha-D-Man-(1->3)-[alpha-D-Man-(1->6)]-beta-D-Man-(1->4)-beta-D-GlcNAc-(1->4)-alpha-D-GlcNAc-diphospho-di-trans,poly-cis-dolichol + 2 GDP-alpha-D-mannose = an alpha-D-Man-(1->2)-alpha-D-Man-(1->2)-alpha-D-Man-(1->3)-[alpha-D-Man-(1->6)]-beta-D-Man-(1->4)-beta-D-GlcNAc-(1->4)-alpha-D-GlcNAc-diphospho-di-trans,poly-cis-dolichol + 2 GDP + 2 H(+) [RHEA:29523]
Member: dolichyl-P-Man:Man5GlcNAc2-PP-dolichol alpha-1,3-mannosyltransferase (EC 2.4.1.258). Genes: LOC102731040 (A0A2U3Z6N6), ALG3 (A0A7F8R767)
  an alpha-D-Man-(1->2)-alpha-D-Man-(1->2)-alpha-D-Man-(1->3)-[alpha-D-Man-(1->6)]-beta-D-Man-(1->4)-beta-D-GlcNAc-(1->4)-alpha-D-GlcNAc-diphospho-di-trans,poly-cis-dolichol + a di-trans,poly-cis-dolichyl beta-D-mannosyl phosphate = an alpha-D-Man-(1->2)-alpha-D-Man-(1->2)-alpha-D-Man-(1->3)-[alpha-D-Man-(1->3)-alpha-D-Man-(1->6)]-beta-D-Man-(1->4)-beta-D-GlcNAc-(1->4)-alpha-D-GlcNAc-diphospho-di-trans,poly-cis-dolichol + a di-trans,poly-cis-dolichyl phosphate + H(+) [RHEA:29527]
Member: dolichyl-P-Man:Man7GlcNAc2-PP-dolichol alpha-1,6-mannosyltransferase (EC 2.4.1.260). Genes: ALG12 (A0A2U3XVH2)
  an alpha-D-Man-(1->2)-alpha-D-Man-(1->2)-alpha-D-Man-(1->3)-[alpha-D-Man-(1->2)-alpha-D-Man-(1->3)-alpha-D-Man-(1->6)]-beta-D-Man-(1->4)-beta-D-GlcNAc-(1->4)-alpha-D-GlcNAc-diphospho-di-trans,poly-cis-dolichol + a di-trans,poly-cis-dolichyl beta-D-mannosyl phosphate = an alpha-D-Man-(1->2)-alpha-D-Man-(1->2)-alpha-D-Man-(1->3)-[alpha-D-Man-(1->2)-alpha-D-Man-(1->3)-[alpha-D-Man-(1->6)]-alpha-D-Man-(1->6)]-beta-D-Man-(1->4)-beta-D-GlcNAc-(1->4)-alpha-D-GlcNAc-diphospho-di-trans,poly-cis-dolichol + a di-trans,poly-cis-dolichyl phosphate + H(+) [RHEA:29535]
Member: dolichyl-P-Glc:Man9GlcNAc2-PP-dolichol alpha-1,3-glucosyltransferase (EC 2.4.1.267). Genes: ALG6 (A0A7F8RJY6)
  an alpha-D-Man-(1->2)-alpha-D-Man-(1->2)-alpha-D-Man-(1->3)-[alpha-D-Man-(1->2)-alpha-D-Man-(1->3)-[alpha-D-Man-(1->2)-alpha-D-Man-(1->6)]-alpha-D-Man-(1->6)]-beta-D-Man-(1->4)-beta-D-GlcNAc-(1->4)-alpha-D-GlcNAc-diphospho-di-trans,poly-cis-dolichol + a di-trans,poly-cis-dolichyl beta-D-glucosyl phosphate = an alpha-D-Glc-(1->3)-alpha-D-Man-(1->2)-alpha-D-Man-(1->2)-alpha-D-Man-(1->3)-[alpha-D-Man-(1->2)-alpha-D-Man-(1->3)-[alpha-D-Man-(1->2)-alpha-D-Man-(1->6)]-alpha-D-Man-(1->6)]-beta-D-Man-(1->4)-beta-D-GlcNAc-(1->4)-alpha-D-GlcNAc-diphospho-di-trans,poly-cis-dolichol + a di-trans,poly-cis-dolichyl phosphate + H(+) [RHEA:30635]
Member: glucosylceramide beta-1,4-galactosyltransferase (EC 2.4.1.274). Genes: LOC102751013 (A0A7F8QMG0), B4GALT6 (A0A7F8REH6)
  a beta-D-glucosyl-(1<->1')-N-acylsphing-4-enine + UDP-alpha-D-galactose = a beta-D-Gal-(1->4)-beta-D-Glc-(1<->1)-Cer(d18:1(4E)) + UDP + H(+) [RHEA:31495]
Member: protein O-mannose beta-1,4-N-acetylglucosaminyltransferase (EC 2.4.1.312). Genes: POMGNT2 (A0A2U3YBH7)
  3-O-(alpha-D-mannosyl)-L-threonyl-[protein] + UDP-N-acetyl-alpha-D-glucosamine = 3-O-(N-acetyl-beta-D-glucosaminyl-(1->4)-alpha-D-mannosyl)-L-threonyl-[protein] + UDP + H(+) [RHEA:37663]
Member. Genes: B4GAT1 (A0A2U3YZG2)
  3-O-[beta-D-Xyl-(1->4)-Rib-ol-P-Rib-ol-P-3-beta-D-GalNAc-(1->3)-beta-D-GlcNAc-(1->4)-(O-6-P-alpha-D-Man)]-Thr-[protein] + UDP-alpha-D-glucuronate = 3-O-[beta-D-GlcA-(1->3)-beta-D-Xyl-(1->4)-Rib-ol-P-Rib-ol-P-3-beta-D-GalNAc-(1->3)-beta-D-GlcNAc-(1->4)-(O-6-P-alpha-D-Man)]-Thr-[protein] + UDP + H(+) [RHEA:46860]
Member. Genes: LOC102747703 (A0A7F8RUS5)
  a ganglioside GM1 + GDP-beta-L-fucose = a ganglioside Fuc-GM1 + GDP + H(+) [RHEA:48292]
Member: type 1 galactoside alpha-(1,2)-fucosyltransferase (EC 2.4.1.69); type 2 galactoside alpha-(1,2)-fucosyltransferase (EC 2.4.1.344). Genes: LOC102728175 (A0A7F8PZK6)
  a ganglioside GM1 + GDP-beta-L-fucose = a ganglioside Fuc-GM1 + GDP + H(+) [RHEA:48292]
  a beta-D-Gal-(1->3)-beta-D-GlcNAc-(1->3)-beta-D-Gal-(1->4)-beta-D-Glc-(1<->1')-Cer(d18:1(4E)) + GDP-beta-L-fucose = alpha-L-fucosyl-(1->2)- beta-D-galactosyl-(1->3)-N-acetyl-beta-D-glucosaminyl-(1->3)-beta-D-galactosyl-(1->4)-beta-D-glucosyl-(1<->1')-N-acylsphing-4-enine + GDP + H(+) [RHEA:32175]
  a neolactoside nLc4Cer(d18:1(4E)) + GDP-beta-L-fucose = a neolactoside IV(2)-alpha-Fuc-nLc4Cer(d18:1(4E)) + GDP + H(+) [RHEA:48304]
  beta-D-galactosyl-(1->3)-N-acetyl-D-galactosamine + GDP-beta-L-fucose = alpha-L-fucosyl-(1->2)-beta-D-galactosyl-(1->3)-N-acetyl-D-galactosamine + GDP + H(+) [RHEA:62964]
  a beta-D-galactosyl-(1->4)-N-acetyl-beta-D-glucosaminyl derivative + GDP-beta-L-fucose = an alpha-L-Fuc-(1->2)-beta-D-Gal-(1->4)-beta-D-GlcNAc derivative + GDP + H(+) [RHEA:50668]
  a ganglioside GA1 + GDP-beta-L-fucose = a ganglioside Fuc-GA1 + GDP + H(+) [RHEA:48320]
  a beta-D-galactosyl-(1->3)-N-acetyl-beta-D-glucosaminyl derivative + GDP-beta-L-fucose = an alpha-L-Fuc-(1->2)-beta-D-Gal-(1->3)-beta-D-GlcNAc derivative + GDP + H(+) [RHEA:50664]
  a neolactoside nLc4Cer + GDP-beta-L-fucose = a neolactoside IV(2)-alpha-Fuc-nLc4Cer + GDP + H(+) [RHEA:48800]
  a lactoside III(4)-a-Fuc-Lc4Cer + GDP-beta-L-fucose = a lactoside IV(2),III(4)-a-[Fuc]2-Lc4Cer + GDP + H(+) [RHEA:62616]
  a ganglioside GD1b + GDP-beta-L-fucose = a ganglioside Fuc-GD1b + GDP + H(+) [RHEA:48324]
  Lc4Cer + GDP-beta-L-fucose = alpha-L-fucosyl-(1->2)-beta-D-galactosyl-(1->3)-N-acetyl-beta-D-glucosaminyl-(1->3)-beta-D-galactosyl-(1->4)-beta-D-glucosyl-(1<->1')-ceramide + GDP + H(+) [RHEA:48792]
  a ganglioside GM1 (d18:1(4E)) + GDP-beta-L-fucose = a ganglioside Fuc-GM1 (d18:1(4E)) + GDP + H(+) [RHEA:42040]
  a globoside GalGb4Cer (d18:1(4E)) + GDP-beta-L-fucose = a globoside Globo-H (d18:1(4E)) + GDP + H(+) [RHEA:42044]
Member: type 1 galactoside alpha-(1,2)-fucosyltransferase (EC 2.4.1.69); type 2 galactoside alpha-(1,2)-fucosyltransferase (EC 2.4.1.344). Genes: FUT1 (A0A2U3YVJ7)
  a ganglioside GM1 + GDP-beta-L-fucose = a ganglioside Fuc-GM1 + GDP + H(+) [RHEA:48292]
  a beta-D-Gal-(1->3)-beta-D-GlcNAc-(1->3)-beta-D-Gal-(1->4)-beta-D-Glc-(1<->1')-Cer(d18:1(4E)) + GDP-beta-L-fucose = alpha-L-fucosyl-(1->2)- beta-D-galactosyl-(1->3)-N-acetyl-beta-D-glucosaminyl-(1->3)-beta-D-galactosyl-(1->4)-beta-D-glucosyl-(1<->1')-N-acylsphing-4-enine + GDP + H(+) [RHEA:32175]
  beta-D-galactosyl-(1->3)-N-acetyl-D-galactosamine + GDP-beta-L-fucose = alpha-L-fucosyl-(1->2)-beta-D-galactosyl-(1->3)-N-acetyl-D-galactosamine + GDP + H(+) [RHEA:62964]
  a neolactoside nLc4Cer(d18:1(4E)) + GDP-beta-L-fucose = a neolactoside IV(2)-alpha-Fuc-nLc4Cer(d18:1(4E)) + GDP + H(+) [RHEA:48304]
  a ganglioside GA1 + GDP-beta-L-fucose = a ganglioside Fuc-GA1 + GDP + H(+) [RHEA:48320]
  a beta-D-galactosyl-(1->4)-N-acetyl-beta-D-glucosaminyl derivative + GDP-beta-L-fucose = an alpha-L-Fuc-(1->2)-beta-D-Gal-(1->4)-beta-D-GlcNAc derivative + GDP + H(+) [RHEA:50668]
Member: polypeptide N-acetylgalactosaminyltransferase (EC 2.4.1.41). Genes: GALNT3 (A0A2U3XWS4), GALNT11 (A0A2U3YAE6), LOC102744372 (A0A2U3YTI2), LOC102744479 (A0A2U3YVM5), GALNT9 (A0A2U3Z6I9), GALNT7 (A0A7F8R603)
  L-threonyl-[protein] + UDP-N-acetyl-alpha-D-galactosamine = a 3-O-[N-acetyl-alpha-D-galactosaminyl]-L-threonyl-[protein] + UDP + H(+) [RHEA:52424]
  L-seryl-[protein] + UDP-N-acetyl-alpha-D-galactosamine = a 3-O-[N-acetyl-alpha-D-galactosaminyl]-L-seryl-[protein] + UDP + H(+) [RHEA:23956]
Member: ditrans,polycis-polyprenyl diphosphate synthase [(2E,6E)-farnesyl diphosphate specific] (EC 2.5.1.87). Genes: NUS1 (A0A2U3XT23)
  n isopentenyl diphosphate + (2E,6E)-farnesyl diphosphate = a di-trans,poly-cis-polyprenyl diphosphate + n diphosphate [RHEA:53008]
Member: dolichyl-phosphate-mannose--protein mannosyltransferase (EC 2.4.1.109). Genes: POMT2 (A0A7F8Q8N4)
  a di-trans,poly-cis-dolichyl beta-D-mannosyl phosphate + L-threonyl-[protein] = 3-O-(alpha-D-mannosyl)-L-threonyl-[protein] + a di-trans,poly-cis-dolichyl phosphate + H(+) [RHEA:53396]
  a di-trans,poly-cis-dolichyl beta-D-mannosyl phosphate + L-seryl-[protein] = 3-O-(alpha-D-mannosyl)-L-seryl-[protein] + a di-trans,poly-cis-dolichyl phosphate + H(+) [RHEA:17377]
Member. Genes: FUT7 (A0A2U3Y140)
  an N-acetyl-alpha-neuraminyl-(2->3)-beta-D-galactosyl-(1->4)-N-acetyl-beta-D-glucosaminyl derivative + GDP-beta-L-fucose = an alpha-Neu5Ac-(2->3)-beta-D-Gal-(1->4)-[alpha-L-Fuc-(1->3)]-beta-D-GlcNAc derivative + GDP + H(+) [RHEA:56076]
Member: 4-galactosyl-N-acetylglucosaminide 3-alpha-L-fucosyltransferase (EC 2.4.1.152). Genes: FUT9 (A0A2U3X8D5)
  an N-acetyl-alpha-neuraminyl-(2->3)-beta-D-galactosyl-(1->4)-N-acetyl-beta-D-glucosaminyl derivative + GDP-beta-L-fucose = an alpha-Neu5Ac-(2->3)-beta-D-Gal-(1->4)-[alpha-L-Fuc-(1->3)]-beta-D-GlcNAc derivative + GDP + H(+) [RHEA:56076]
  a beta-D-galactosyl-(1->4)-N-acetyl-beta-D-glucosaminyl derivative + GDP-beta-L-fucose = a beta-D-galactosyl-(1->4)-[alpha-L-fucosyl-(1->3)]-N-acetyl-beta-D-glucosaminyl derivative + GDP + H(+) [RHEA:14257]
  a neolactoside nLc4Cer + GDP-beta-L-fucose = a neolactoside III(3)-alpha-Fuc-nLc4Cer + GDP + H(+) [RHEA:48376]
  an alpha-Neu5Ac-(2->3)-beta-D-Gal-(1->4)-beta-D-GlcNAc-(1->3)-beta-D-Gal-(1->4)-beta-D-GlcNAc derivative + GDP-beta-L-fucose = an alpha-Neu5Ac-(2->3)-beta-D-Gal-(1->4)-beta-D-GlcNAc-(1->3)-beta-D-Gal-(1->4)-[alpha-L-Fuc-(1->3)]-beta-D-GlcNAc derivative + GDP + H(+) [RHEA:68044]
  beta-D-Gal-(1->4)-beta-D-GlcNAc-(1->3)-beta-D-Gal-(1->4)-D-Glc + GDP-beta-L-fucose = beta-D-Gal-(1->4)-[alpha-L-Fuc-(1->3)]-beta-D-GlcNAc-(1->3)-beta-D-Gal-(1->4)-D-Glc + GDP + H(+) [RHEA:77187]
  an alpha-L-Fuc-(1->2)-beta-D-Gal-(1->4)-beta-D-GlcNAc derivative + GDP-beta-L-fucose = an alpha-L-Fuc-(1->2)-beta-D-Gal-(1->4)-[alpha-L-Fuc-(1->3)]-beta-D-GlcNAc derivative + GDP + H(+) [RHEA:77191]
  alpha-N-glycoloylneuraminosyl-(2->3)-beta-D-galactosyl-(1->4)-N-acetyl-beta-D-glucosaminyl-(1->3)-beta-D-galactosyl-(1->4)-N-acetyl-beta-D-glucosaminyl-(1->3)-beta-D-galactosyl-(1->4)-beta-D-glucosyl-(1<->1')-ceramide + GDP-beta-L-fucose = alpha-N-glycoloylneuraminosyl-(2->3)-beta-D-galactosyl-(1->4)-N-acetyl-beta-D-glucosaminyl-(1->3)-beta-D-galactosyl-(1->4)-[alpha-L-fucosyl-(1->3)]-N-acetyl-beta-D-glucosaminyl-(1->3)-beta-D-galactosyl-(1->4)-beta-D-glucosyl-(1<->1')-ceramide + GDP + H(+) [RHEA:48388]
  alpha-D-galactosyl-(1->3)-beta-D-galactosyl-(1->4)-N-acetyl-beta-D-glucosaminyl-(1->3)-beta-D-galactosyl-(1->4)-beta-D-glucosyl-(1<->1')-ceramide + GDP-beta-L-fucose = a neolactoside IV(3)-alpha-Gal,III(3)-alpha-Fuc-nLc4Cer + GDP + H(+) [RHEA:48380]
Member: 4-galactosyl-N-acetylglucosaminide 3-alpha-L-fucosyltransferase (EC 2.4.1.152). Genes: FUT4 (A0A2U3Z9E7)
  an N-acetyl-alpha-neuraminyl-(2->3)-beta-D-galactosyl-(1->4)-N-acetyl-beta-D-glucosaminyl derivative + GDP-beta-L-fucose = an alpha-Neu5Ac-(2->3)-beta-D-Gal-(1->4)-[alpha-L-Fuc-(1->3)]-beta-D-GlcNAc derivative + GDP + H(+) [RHEA:56076]
  a beta-D-galactosyl-(1->4)-N-acetyl-beta-D-glucosaminyl derivative + GDP-beta-L-fucose = a beta-D-galactosyl-(1->4)-[alpha-L-fucosyl-(1->3)]-N-acetyl-beta-D-glucosaminyl derivative + GDP + H(+) [RHEA:14257]
  an alpha-Neu5Ac-(2->3)-beta-D-Gal-(1->4)-beta-D-GlcNAc-(1->3)-beta-D-Gal-(1->4)-beta-D-GlcNAc derivative + GDP-beta-L-fucose = an alpha-Neu5Ac-(2->3)-beta-D-Gal-(1->4)-beta-D-GlcNAc-(1->3)-beta-D-Gal-(1->4)-[alpha-L-Fuc-(1->3)]-beta-D-GlcNAc derivative + GDP + H(+) [RHEA:68044]
  an alpha-Neu5Ac-(2->3)-beta-D-Gal-(1->4)-beta-D-GlcNAc6S derivative + GDP-beta-L-fucose = an alpha-Neu5Ac-(2->3)-beta-D-Gal-(1->4)-[alpha-L-Fuc-(1->3)]-beta-D-GlcNAc6S derivative + GDP + H(+) [RHEA:62004]
Member: EGF-domain serine glucosyltransferase (EC 2.4.1.376); EGF-domain serine xylosyltransferase (EC 2.4.2.63). Genes: POGLUT2 (A0A2U3YKR0)
  L-seryl-[EGF-like domain protein] + UDP-alpha-D-glucose = 3-O-(beta-D-glucosyl)-L-seryl-[EGF-like domain protein] + UDP + H(+) [RHEA:58116]
  L-seryl-[EGF-like domain protein] + UDP-alpha-D-xylose = 3-O-(beta-D-xylosyl)-L-seryl-[EGF-like domain protein] + UDP + H(+) [RHEA:62016]
Member. Genes: UGGT2 (A0A7F8QU96)
  N(4)-(alpha-D-Man-(1->2)-alpha-D-Man-(1->2)-alpha-D-Man-(1->3)-[alpha-D-Man-(1->2)-alpha-D-Man-(1->3)-[alpha-D-Man-(1->2)-alpha-D-Man-(1->6)]-alpha-D-Man-(1->6)]-beta-D-Man-(1->4)-beta-D-GlcNAc-(1->4)-beta-D-GlcNAc)-L-asparaginyl-[protein] (N-glucan mannose isomer 9A1,2,3B1,2,3) + UDP-alpha-D-glucose = N(4)-(alpha-D-Glc-(1->3)-alpha-D-Man-(1->2)-alpha-D-Man-(1->2)-alpha-D-Man-(1->3)-[alpha-D-Man-(1->2)-alpha-D-Man-(1->3)-[alpha-D-Man-(1->2)-alpha-D-Man-(1->6)]-alpha-D-Man-(1->6)]-beta-D-Man-(1->4)-beta-D-GlcNAc-(1->4)-beta-D-GlcNAc)-L-asparaginyl-[protein] + UDP + H(+) [RHEA:61304]
Member: peptide-O-fucosyltransferase (EC 2.4.1.221). Genes: POFUT1 (A0A2U3YBE9), LOC102741735 (A0A2U3YTI1)
  L-seryl-[protein] + GDP-beta-L-fucose = 3-O-(alpha-L-fucosyl)-L-seryl-[protein] + GDP + H(+) [RHEA:63644]
  L-threonyl-[protein] + GDP-beta-L-fucose = 3-O-(alpha-L-fucosyl)-L-threonyl-[protein] + GDP + H(+) [RHEA:70491]
Member: peptide-O-fucosyltransferase (EC 2.4.1.221). Genes: FUT11 (A0A2U3XIA5), FUT10 (A0A2U3YWR9), LOC102741735 (A0A7F8PZP5)
  L-threonyl-[protein] + GDP-beta-L-fucose = 3-O-(alpha-L-fucosyl)-L-threonyl-[protein] + GDP + H(+) [RHEA:70491]
  L-seryl-[protein] + GDP-beta-L-fucose = 3-O-(alpha-L-fucosyl)-L-seryl-[protein] + GDP + H(+) [RHEA:63644]
Member: polyprenal reductase (EC 1.3.1.94); 3-oxo-5alpha-steroid 4-dehydrogenase (NADP(+)) (EC 1.3.1.22). Genes: SRD5A3 (A0A7F8QLZ1)
  a di-trans,poly-cis-dolichal + NADP(+) = a di-trans,poly-cis-polyprenal + NADPH + H(+) [RHEA:80727]
  a 3-oxo-5alpha-steroid + NADP(+) = a 3-oxo-Delta(4)-steroid + NADPH + H(+) [RHEA:54384]
  17beta-hydroxy-5alpha-androstan-3-one + NADP(+) = testosterone + NADPH + H(+) [RHEA:50820]
Other members. Genes: TMTC2 (A0A2U3X6J3), TMTC3 (A0A2U3X6T6), OSTC (A0A2U3X724), TUSC3 (A0A2U3X7K7), LOC102729708 (A0A2U3XG37), POGLUT1 (A0A2U3XG70), TMTC4 (A0A2U3XKA1), GALNT13 (A0A2U3XLC4), DPM3 (A0A2U3XTT4), GALNT5 (A0A2U3XTY3), LOC102730349 (A0A2U3Y268), DDOST (A0A2U3Y3D7), ALG8 (A0A2U3Y799), GALNT8 (A0A2U3Y7X0), DAD1 (A0A2U3YCJ3), DPM2 (A0A2U3YKF1), GALNT1 (A0A2U3YMP7), OGT (A0A2U3Z0J0), LOC102737872 (A0A2U3Z801), LOC102738436 (A0A7F8PY79), TMTC1 (A0A7F8Q0I2), LOC102725977 (A0A7F8QES6), B4GALT4 (A0A7F8QJ92), RPN2 (A0A7F8QU76), LOC102743699 (A0A7F8QUH2), B4GALT7 (A0A7F8QXG5), MAGT1 (A0A7F8R0E2), LOC102748865 (A0A7F8RAP8), EXT1 (A0A7F8RBX4), LOC102740118 (A0A7F8RKP0), POGLUT3 (A0A7F8RR57), POGLUT2 (A0A7F8RSI7)
